AMP biosynthesis via salvage pathway in Paraburkholderia diazotrophica

Class: Purine metabolism. Proteins placed by automatic annotation (unreviewed entries).

Sub-pathway: AMP from ADP
Step 1 of 1: adenylate kinase (EC 2.7.4.3). Genes: adk (SAMN05192539_1008159, A0A1H6XBZ7)
  AMP + ATP = 2 ADP [RHEA:12973]

Sub-pathway: AMP from adenine
Step 1 of 1: adenine phosphoribosyltransferase (EC 2.4.2.7). Genes: apt (SAMN05192539_1002340, A0A1H6RPG0)
  AMP + diphosphate = 5-phospho-alpha-D-ribose 1-diphosphate + adenine [RHEA:16609]
